Siroheme biosynthesis in Sphaerisporangium siamense

Class: Porphyrin-containing compound metabolism. Proteins placed by automatic annotation (unreviewed entries).

Sub-pathway: sirohydrochlorin from precorrin-2
Step 1 of 1: precorrin-2 dehydrogenase (EC 1.3.1.76). Genes: BJ982_003518 (A0A7W7D8H6)
  precorrin-2 + NAD(+) = sirohydrochlorin + NADH + 2 H(+) [RHEA:15613]
